GDP-L-fucose biosynthesis via de novo pathway in Desulfovibrio piger

Class: Nucleotide-sugar biosynthesis. Proteins placed by automatic annotation (unreviewed entries).

Sub-pathway: GDP-L-fucose from GDP-alpha-D-mannose
Step 2 of 2: GDP-L-fucose synthase (EC 1.1.1.271). Genes: fcl (DESPIGER_1420, A0A1K1LEX2)
  GDP-beta-L-fucose + NADP(+) = GDP-4-dehydro-alpha-D-rhamnose + NADPH + H(+) [RHEA:18885]
